Ribosome 50S subunit in Eggerthella lenta DSM 2243

Genome GCF_000024265.1 (Actinomycetota); 32 of 33 orthologous groups present.

- RplA, Ribosomal protein L1 (COG0081): ELEN_RS10675 (WP_009306286.1, 237 aa)
- RplB, Ribosomal protein L2 (COG0090): ELEN_RS10930 (WP_015760988.1, 276 aa)
- RplC, Ribosomal protein L3 (COG0087): ELEN_RS04795 (WP_009304898.1, 206 aa)
- RplD, Ribosomal protein L4 (COG0088): ELEN_RS04800 (WP_009304897.1, 207 aa)
- RplE, Ribosomal protein L5 (COG0094): ELEN_RS10885 (WP_009306344.1, 183 aa)
- RplF, Ribosomal protein L6P/L9E (COG0097): ELEN_RS10870 (WP_009306341.1, 179 aa)
- RplI, Ribosomal protein L9 (COG0359): ELEN_RS00145 (WP_012809461.1, 178 aa)
- RplJ, Ribosomal protein L10 (COG0244): ELEN_RS11700 (WP_015761102.1, 173 aa)
- RplK, Ribosomal protein L11 (COG0080): ELEN_RS10680 (WP_009306288.1, 166 aa)
- RplL, Ribosomal protein L7/L12 (COG0222): ELEN_RS11695 (WP_015761101.1, 125 aa)
- RplM, Ribosomal protein L13 (COG0102): ELEN_RS01765 (WP_174262975.1, 145 aa)
- RplN, Ribosomal protein L14 (COG0093): ELEN_RS10895 (WP_015760987.1, 122 aa)
- RplO, Ribosomal protein L15 (COG0200): ELEN_RS10850 (WP_009306337.1, 149 aa)
- RplP, Ribosomal protein L16/L10AE (COG0197): ELEN_RS10910 (WP_009306349.1, 140 aa)
- RplQ, Ribosomal protein L17 (COG0203): ELEN_RS14035 (WP_009306913.1, 195 aa)
- RplR, Ribosomal protein L18 (COG0256): ELEN_RS10865 (WP_009306340.1, 122 aa)
- RplS, Ribosomal protein L19 (COG0335): ELEN_RS07020 (WP_009304464.1, 115 aa)
- RplT, Ribosomal protein L20 (COG0292): ELEN_RS06150 (WP_009304642.1, 117 aa)
- RplU, Ribosomal protein L21 (COG0261): ELEN_RS10085 (WP_009304119.1, 138 aa)
- RplV, Ribosomal protein L22 (COG0091): ELEN_RS10920 (WP_009306351.1, 113 aa)
- RplW, Ribosomal protein L23 (COG0089): ELEN_RS04805 (WP_009304896.1, 93 aa)
- RplX, Ribosomal protein L24 (COG0198): ELEN_RS10890 (WP_174262984.1, 103 aa)
- RpmA, Ribosomal protein L27 (COG0211): ELEN_RS10080 (WP_009304120.1, 83 aa)
- RpmB, Ribosomal protein L28 (COG0227): ELEN_RS06755 (WP_009304520.1, 63 aa)
- RpmC, Ribosomal protein L29 (COG0255): ELEN_RS10905 (WP_009306348.1, 64 aa)
- RpmD, Ribosomal protein L30/L7E (COG1841): ELEN_RS10855 (WP_009306338.1, 63 aa)
- RpmE, Ribosomal protein L31 (COG0254): ELEN_RS05555 (WP_015760403.1, 153 aa)
- RpmF, Ribosomal protein L32 (COG0333): ELEN_RS06820 (WP_009304505.1, 59 aa)
- RpmG, Ribosomal protein L33 (COG0267): ELEN_RS10700 (WP_009306293.1, 49 aa)
- RpmH, Ribosomal protein L34 (COG0230): ELEN_RS16065 (WP_013981168.1, 44 aa)
- RpmI, Ribosomal protein L35 (COG0291): ELEN_RS06145 (WP_009304643.1, 65 aa)
- RpmJ, Ribosomal protein L36 (COG0257): ELEN_RS14060 (WP_006363204.1, 37 aa)
Not found in this genome: RplY (COG1825)
